Organism: Aureicoccus marinus. Proteins placed by automatic annotation (unreviewed entries).

Other members. Genes: BST99_10715 (A0A2S7T9F3)

Pathway: DNA replication (genetic information processing) in Aureicoccus marinus.
